# Spata19
Organism: Rattus norvegicus (translated from human by orthology)
Evidence: text mining, prediction, high-throughput screens or automatic expansion of pathway diagrams; not curated as such by hand
Identifier: Q920Q3
Protein name: Spermatogenesis-associated protein 19, mitochondrial

Text-mined or predicted regulation:
- Transcription factors without a cited paper, each regulates transcription of Spata19: A0A8I5ZMQ8, Egr1 [PAZAR, DoRothEA confidence D]